A KEGG organism pathway
Organism: Beta proteobacterium CB (Prokaryotes > Bacteria > Betaproteobacteria > unclassified Betaproteobacteria)
Genes are placed on KEGG's reference pathway by orthology. The organism may not use every step.
Only part of this genome's gene assignments is listed here.

## Reaction sequence 1
Step 1: D-Fructose 6-phosphate + D-Glyceraldehyde 3-phosphate <=> D-Erythrose 4-phosphate + D-Xylulose 5-phosphate (R01067, EC 2.2.1.1). Catalysed by transketolase: D521_0230.
Step 2: D-Erythrose 4-phosphate + D-Fructose 6-phosphate <=> Sedoheptulose 7-phosphate + D-Glyceraldehyde 3-phosphate. Sedoheptulose 7-phosphate + D-Glyceraldehyde 3-phosphate <=> D-Erythrose 4-phosphate + D-Fructose 6-phosphate (R08575, EC 2.2.1.2). Catalysed by transaldolase: D521_1054.
Step 3: Sedoheptulose 7-phosphate + D-Glyceraldehyde 3-phosphate <=> D-Ribose 5-phosphate + D-Xylulose 5-phosphate (R01641, EC 2.2.1.1). Catalysed by transketolase: D521_0230.
Step 4: D-Xylulose 5-phosphate <=> D-Ribulose 5-phosphate. D-Ribulose 5-phosphate <=> D-Xylulose 5-phosphate (R01529, EC 5.1.3.1). Catalysed by ribulose-phosphate 3-epimerase: D521_0150.
Step 5: D-Ribulose 5-phosphate <=> D-Ribose 5-phosphate. D-Ribose 5-phosphate <=> D-Ribulose 5-phosphate (R01056, EC 5.3.1.6). Catalysed by ribose 5-phosphate isomerase A: D521_1053.

## Reaction sequence 2 (genes listed for only part of it)
Step 1: beta-D-Glucose 6-phosphate => D-Glucono-1,5-lactone 6-phosphate. Reaction R02736 or R10907.
Step 2: D-Glucono-1,5-lactone 6-phosphate => 6-Phospho-D-gluconate. Reaction R02035.
Step 3: 6-Phospho-D-gluconate => D-Ribulose 5-phosphate. Reaction R01528 or R10221.
Step 4: D-Ribulose 5-phosphate <=> D-Xylulose 5-phosphate. Reaction R01529 (D521_0150), as in step 4 of reaction sequence 1.
Step 5: From the product of step 3: D-Ribulose 5-phosphate <=> D-Ribose 5-phosphate. Reaction R01056 (D521_1053), as in step 5 of reaction sequence 1.
Step 6: D-Ribose 5-phosphate + D-Xylulose 5-phosphate <=> Sedoheptulose 7-phosphate + D-Glyceraldehyde 3-phosphate. Reaction R01641 (D521_0230), as in step 3 of reaction sequence 1.
Step 7: Sedoheptulose 7-phosphate + D-Glyceraldehyde 3-phosphate <=> D-Erythrose 4-phosphate + D-Fructose 6-phosphate. Reaction R08575 (D521_1054), as in step 2 of reaction sequence 1.
Step 8: D-Erythrose 4-phosphate + D-Xylulose 5-phosphate <=> D-Fructose 6-phosphate + D-Glyceraldehyde 3-phosphate. Reaction R01067 (D521_0230), as in step 1 of reaction sequence 1.
Step 9: D-Fructose 6-phosphate <=> alpha-D-Glucose 6-phosphate. alpha-D-Glucose 6-phosphate <=> D-Fructose 6-phosphate (R13199, EC 5.3.1.9). Catalysed by glucose-6-phosphate isomerase: D521_0702.
Step 10: alpha-D-Glucose 6-phosphate <=> beta-D-Glucose 6-phosphate (R02739, EC 5.3.1.9). Catalysed by glucose-6-phosphate isomerase: D521_0702.

## Further reactions
D-Fructose 1,6-bisphosphate <=> D-Glyceraldehyde 3-phosphate. D-Fructose 1,6-bisphosphate <=> Glycerone phosphate + D-Glyceraldehyde 3-phosphate (R01068, EC 4.1.2.13). Catalysed by fructose-bisphosphate aldolase, class II: D521_1810.
D-Ribose 5-phosphate <=> 5-Phospho-alpha-D-ribose 1-diphosphate. ATP + D-Ribose 5-phosphate <=> AMP + 5-Phospho-alpha-D-ribose 1-diphosphate (R01049, EC 2.7.6.1). Catalysed by ribose-phosphate pyrophosphokinase: D521_1917.
D-Fructose 1,6-bisphosphate => D-Fructose 6-phosphate. D-Fructose 1,6-bisphosphate + H2O <=> D-Fructose 6-phosphate + Orthophosphate (R00762, EC 3.1.3.11). Catalysed by fructose-1,6-bisphosphatase I: D521_0533.
alpha-D-Glucose 6-phosphate <=> beta-D-Fructose 6-phosphate (R02740, EC 5.3.1.9). Catalysed by glucose-6-phosphate isomerase: D521_0702.
D-Gluconic acid <=> 2-Keto-D-gluconic acid. D-Gluconic acid + NADP+ <=> 2-Keto-D-gluconic acid + NADPH + H+ (R01739, EC 1.1.1.215). Catalysed by glyoxylate/hydroxypyruvate/2-ketogluconate reductase: D521_1443.
D-Glycerate => 2-Phospho-D-glycerate. D-Glycerate + ATP <=> 2-Phospho-D-glycerate + ADP (R08572, EC 2.7.1.165). Catalysed by glycerate 2-kinase: D521_1884.
D-Glucono-1,5-lactone => D-Gluconic acid. D-Glucono-1,5-lactone + H2O <=> D-Gluconic acid (R01519, EC 3.1.1.17). Catalysed by gluconolactonase: D521_0582.
alpha-D-Ribose 1-phosphate <=> D-Ribose 5-phosphate (R01057, EC 5.4.2.2). Catalysed by phosphomannomutase / phosphoglucomutase: D521_0701.

This pathway is Pentose phosphate pathway - Beta proteobacterium CB.
KEGG pathway bprc00030
Class: Metabolism > Carbohydrate metabolism

The pentose phosphate pathway is a process of glucose turnover that produces NADPH as reducing equivalents and pentoses as essential parts of nucleotides. There are two different phases in the pathway. One is irreversible oxidative phase in which glucose-6P is converted to ribulose-5P by oxidative decarboxylation, and NADPH is generated. The other is reversible non-oxidative phase in which phosphorylated sugars are interconverted to generate xylulose-5P, ribulose-5P, and ribose-5P. Phosphoribosyl pyrophosphate (PRPP) formed from ribose-5P is an activated compound used in the biosynthesis of histidine and purine/pyrimidine nucleotides. This pathway map also shows the Entner-Doudoroff pathway where 6-P-gluconate is dehydrated and then cleaved into pyruvate and glyceraldehyde-3P.

## Modules complete in this genome
PRPP biosynthesis, ribose-5P => PRPP (M00005)
Pentose phosphate pathway, non-oxidative phase, fructose-6P => ribose-5P (M00007)
